# Protein modification > phosphorylation > TKL protein kinase superfamily > RLCK-IX receptor-like protein kinase families

Organism: Pisum sativum
Source: MapMan bin assignment (PLAZA 5.0)

Protein modification > phosphorylation > TKL protein kinase superfamily > RLCK-IX receptor-like protein kinase families > receptor-like protein kinase (RLCK-IXa) (2):
Psat3g092240, Psat5g279480

Protein modification > phosphorylation > TKL protein kinase superfamily > RLCK-IX receptor-like protein kinase families > receptor-like protein kinase (RLCK-IXb) (16):
- Psat0s1916g0040
- Psat0s916g0040
- Psat1g051200
- Psat3g108160
- Psat4g014920
- Psat4g155960
- Psat4g184320
- Psat5g023800
- Psat5g228440
- Psat5g228520
- Psat5g284440
- Psat5g291160
- Psat5g307000
- Psat6g023200
- Psat6g033280
- Psat6g197200

Identifier: 18.4.1.39
Parent bin: Protein modification > phosphorylation > TKL protein kinase superfamily
Child terms with annotated genes: Protein modification > phosphorylation > TKL protein kinase superfamily > RLCK-IX receptor-like protein kinase families > receptor-like protein kinase (RLCK-IXa) (2); Protein modification > phosphorylation > TKL protein kinase superfamily > RLCK-IX receptor-like protein kinase families > receptor-like protein kinase (RLCK-IXb) (16)
